MapMan bin: Cytoskeleton organisation > microfilament network > actin polymerisation > formin actin filament elongation factor activities
Species: Lotus japonicus
Database: MapMan bin assignment (MapMan store resource 543)
Identifier: 20.2.2.6
Parent bin: Cytoskeleton organisation > microfilament network > actin polymerisation
Child terms with annotated genes: Cytoskeleton organisation > microfilament network > actin polymerisation > formin actin filament elongation factor activities > group-I formin (13); Cytoskeleton organisation > microfilament network > actin polymerisation > formin actin filament elongation factor activities > group-II formin (7)

Cytoskeleton organisation > microfilament network > actin polymerisation > formin actin filament elongation factor activities > group-I formin (13):
lotjagi1g1v0184800, lotjagi1g1v0490400, lotjagi2g1v0313100, lotjagi2g1v0408500, lotjagi3g1v0094500_lc, lotjagi3g1v0192700, lotjagi3g1v0234400_lc, lotjagi3g1v0392400, lotjagi3g1v0462400, lotjagi4g1v0066900, lotjagi4g1v0095500, lotjagi4g1v0176500, lotjagi5g1v0222900

Cytoskeleton organisation > microfilament network > actin polymerisation > formin actin filament elongation factor activities > group-II formin (7):
- lotjagi5g1v0051200_lc
- lotjagi4g1v0251500_lc
- lotjagi2g1v0344300
- lotjagi4g1v0287200
- lotjagi1g1v0194000
- lotjagi2g1v0341400
- lotjagi1g1v0193800_lc
